Chloroalkane and chloroalkene degradation - Oligella urethralis
KEGG pathway our00625
Organism: Oligella urethralis (Prokaryotes > Bacteria > Betaproteobacteria > Oligella)
Projected from a reference pathway through KEGG orthologs, so not all of it need apply to this organism.
Class: Metabolism > Xenobiotics biodegradation and metabolism

## Reactions
- trans-3-Chloro-2-propene-1-ol => trans-3-Chloroallyl aldehyde. trans-3-Chloro-2-propene-1-ol + NAD+ <=> trans-3-Chloroallyl aldehyde + NADH + H+ (R05233, EC 1.1.1.1). Catalysed by S-(hydroxymethyl)glutathione dehydrogenase / alcohol dehydrogenase: CEQ07_08630; alcohol dehydrogenase: CEQ07_11495.
- cis-3-Chloro-2-propene-1-ol => cis-3-Chloroallyl aldehyde. cis-3-Chloro-2-propene-1-ol + NAD+ <=> cis-3-Chloroallyl aldehyde + NADH + H+ (R05234, EC 1.1.1.1). Catalysed by S-(hydroxymethyl)glutathione dehydrogenase / alcohol dehydrogenase: CEQ07_08630; alcohol dehydrogenase: CEQ07_11495.
